Chromatin organisation > post-translational histone modification > histone deacetylation > HD1 histone deacetylase family > class-I histone deacetylase activities > SNL-HDA19 histone deacetylase complex > associated component HDC1/Rxt3
Glycine max, MapMan bin assignment (PLAZA 5.0)

Identifier: 12.3.2.1.1.2.5
Parent bin: Chromatin organisation > post-translational histone modification > histone deacetylation > HD1 histone deacetylase family > class-I histone deacetylase activities > SNL-HDA19 histone deacetylase complex

Genes assigned to this bin (4):
- LOC100775559 (zinc finger CCCH domain-containing protein 13)
- LOC100795503 (uncharacterized LOC100795503)
- LOC100819424 (zinc finger CCCH domain-containing protein 13)
- LOC100798761 (uncharacterized LOC100798761)
